Acarbose and validamycin biosynthesis - Longicatena caecimuris
KEGG pathway lcg00525
Organism: Longicatena caecimuris (Prokaryotes > Bacteria > other Bacillota > Longicatena)
Derived from the reference map by orthology, which does not show that the pathway is active here.
Class: Metabolism > Biosynthesis of other secondary metabolites

Reactions:
  D-Glucose 1-phosphate => dTDP-glucose. dTTP + D-Glucose 1-phosphate <=> Diphosphate + dTDP-glucose (R02328, EC 2.7.7.24). Catalysed by glucose-1-phosphate thymidylyltransferase: L3BBH23_23170.
  dTDP-glucose => dTDP-4-oxo-6-deoxy-D-glucose. dTDP-glucose <=> dTDP-4-oxo-6-deoxy-D-glucose + H2O (R06513, EC 4.2.1.46). Catalysed by dTDP-glucose 4,6-dehydratase: spsJ (L3BBH23_23180).

Compounds on the reference map, across all species:
D-Glucose 1-phosphate; dTDP-glucose; dTDP-4-amino-4,6-dideoxy-D-glucose; Acarbose; dTDP-4-oxo-6-deoxy-D-glucose; Validamycin A; 2-epi-5-epi-Valiolone; 2-epi-5-epi-Valiolone 7-phosphate; 5-epi-Valiolone 7-phosphate; 5-epi-Valiolone; 2-Keto-5-epi-valiolone; Valienone; Valienone 7-phosphate; Salbostatin; Cetoniacytone A; Validoxylamine A; alpha-D-Sedoheptulopyranose 7-phosphate; Acarbose 7IV-phosphate; 5-epi-Valiolol 7-phosphate; 1-epi-Valienol 7-phosphate; 1,7-Diphospho-1-epi-valienol; NDP-1-epi-valienol 7-phosphate; dTDP-acarviose-7-phosphate; 1-epi-Valienol 1-phosphate; NDP-1-epi-valienol; Salbostatin 6'-phosphate; Validamine 7-phosphate; Validone 7-phosphate; Validoxylamine A 7'-phosphate; 2-Amino-5-epi-valiolone; 2-Aminovalienone; Cetoniacytone B; Validamycin B; Valienol 1-phosphate; GDP-valienol; Valienol 7-phosphate

Related pathways:
  Pentose phosphate pathway; Amino sugar and nucleotide sugar metabolism
